Valine, leucine and isoleucine biosynthesis in unclassified Phascolarctobacterium (metagenomic species pangenome msp_0413)
Subsystem of Gut microbiome atlas model msp_0413, a genome-scale metabolic model of unclassified Phascolarctobacterium (metagenomic species pangenome msp_0413). It holds 13 reactions.
The model file names no subsystems; reactions are grouped by the subsystem or pathway that their identifiers have in BiGG, VMH, KEGG or MetaCyc, so a group may be only a fragment of its pathway.

1. rxn00735, EC 1.1.1.85
   NADH + CO2 + 2-Oxobutyrate <-> NAD + D-erythro-3-Methylmalate  (cytosol)

2. rxn02751
   H2O + Citraconate <-> D-erythro-3-Methylmalate  (cytosol)

3. 3-Carboxy-3-hydroxy-4-methylpentanoate 3-methyl-2-oxobutanoate-lyase, EC 2.3.3.13, 4.1.3.12
   H2O + Acetyl-CoA + 3-Methyl-2-oxobutanoate -> CoA + H+ + 2-Isopropylmalate  (cytosol)

4. 2-Isopropylmalate hydro-lyase, EC 4.2.1.33
   2-Isopropylmalate <-> H2O + 2-Isopropylmaleate  (cytosol)

5. 3-Isopropylmalate hydro-lyase, EC 4.2.1.33
   3-Isopropylmalate <-> H2O + 2-Isopropylmaleate  (cytosol)

6. 3-Isopropylmalate:NAD+ oxidoreductase, EC 1.1.1.85
   NAD + 3-Isopropylmalate <-> NADH + H+ + 2-isopropyl-3-oxosuccinate  (cytosol)

7. (R)-2,3-Dihydroxy-3-methylbutanoate:NADP+ oxidoreductase, EC 1.1.1.86
   NADPH + H+ + 2-Oxo-3-hydroxyisovalerate -> NADP + 2,3-Dihydroxy-isovalerate  (cytosol)

8. rxn05109, EC 2.3.3.-, 2.3.1.182
   H2O + Pyruvate + Acetyl-CoA -> CoA + H+ + D-Citramalate  (cytosol)

9. (R)-2-Methylmalate hydro-lyase, EC 4.2.1.35
   D-Citramalate <-> H2O + Citraconate  (cytosol)

10. 2-aceto-2-hydroxybutanoate synthase, EC 4.1.3.18
   Pyruvate + H+ + 2-Oxobutyrate -> CO2 + 2-Aceto-2-hydroxybutanoate  (cytosol)

11. (S)-2-Aceto-2-hydroxybutanoate:NADP+ oxidoreductase (isomerizing), EC 1.1.1.86, 5.4.99.3
   2-Aceto-2-hydroxybutanoate <-> (R)-3-Hydroxy-3-methyl-2-oxopentanoate  (cytosol)

12. (R)-2,3-Dihydroxy-3-methylpentanoate:NADP+ oxidoreductase, EC 1.1.1.86
   NADPH + H+ + (R)-3-Hydroxy-3-methyl-2-oxopentanoate -> NADP + 2,3-Dihydroxy-3-methylvalerate  (cytosol)

13. (R)-2,3-Dihydroxy-3-methylpentanoate hydro-lyase, EC 4.2.1.9
   2,3-Dihydroxy-3-methylvalerate -> H2O + 3MOP  (cytosol)